# Manes.04G074900 targets

Organism: Manihot esculenta
Source: PlantRegMap
Method: promoter scan with the factor's binding motif, no further support

Genes with the motif in their promoter (835):
Manes.17G000100, Manes.09G115500, Manes.03G141700, Manes.09G011000, Manes.S017300, Manes.14G110300, Manes.10G059800, Manes.14G135200, Manes.02G221500, Manes.04G011300, Manes.09G158400, Manes.S080100, Manes.01G264700, Manes.13G086600, Manes.08G100600, Manes.10G052500, Manes.09G063700, Manes.12G024300, Manes.07G063100, Manes.13G052700, Manes.10G025500, Manes.06G084800, Manes.03G005400, Manes.07G056700, Manes.09G166300,
Manes.01G017200, Manes.02G128900, Manes.07G141400, Manes.02G025400, Manes.12G006100, Manes.08G112800, Manes.09G048900, Manes.05G088400, Manes.01G158300, Manes.01G157900, Manes.13G142100, Manes.S096000, Manes.03G080400, Manes.07G073000, Manes.15G119900, Manes.04G060600, Manes.01G113800, Manes.15G039300, Manes.13G153700, Manes.04G157900, Manes.11G105900, Manes.16G033100, Manes.13G112900, Manes.16G076500, Manes.10G101300,
Manes.04G119100, Manes.15G043600, Manes.01G257800, Manes.18G105800, Manes.07G034900, Manes.10G069700, Manes.15G027000, Manes.08G128000, Manes.16G107900, Manes.07G134400, Manes.09G162400, Manes.S002400, Manes.05G134600, Manes.14G084200, Manes.15G054400, Manes.06G140600, Manes.15G156500, Manes.13G086100, Manes.S015300, Manes.13G078700, Manes.11G044100, Manes.11G128100, Manes.06G043100, Manes.S049300, Manes.05G036600,
Manes.05G186000, Manes.14G095400, Manes.10G021000, Manes.07G039900, Manes.10G104800, Manes.09G121900, Manes.16G019700, Manes.05G189800, Manes.11G076100, Manes.07G005600, Manes.01G169200, Manes.03G192800, Manes.01G175000, Manes.15G067400, Manes.15G075800, Manes.05G192800, Manes.08G070900, Manes.13G012400, Manes.13G038000, Manes.06G062400, Manes.08G059900, Manes.04G040500, Manes.17G013900, Manes.01G130500, Manes.10G152900,
Manes.06G177400, Manes.12G105400, Manes.13G146500, Manes.16G002600, Manes.08G004300, Manes.06G162500, Manes.01G006000, Manes.01G118000, Manes.08G082300, Manes.10G047500, Manes.04G081000, Manes.03G012600, Manes.10G090900, Manes.15G034300, Manes.18G052600, Manes.03G064200, Manes.05G094500, Manes.S034300, Manes.01G022700, Manes.04G150000, Manes.09G043100, Manes.08G114400, Manes.S000700, Manes.17G119900, Manes.12G133300,
Manes.13G106700, Manes.02G151300, Manes.09G130900, Manes.10G018100, Manes.17G025900, Manes.08G031700, Manes.13G114000, Manes.05G010700, Manes.04G152700, Manes.07G085700, Manes.01G258400, Manes.08G023600, Manes.02G148600, Manes.18G063600, Manes.07G061000, Manes.14G099300, Manes.13G016700, Manes.03G094800, Manes.15G179100, Manes.05G090100, Manes.03G136500, Manes.05G032100, Manes.07G073800, Manes.04G052200, Manes.01G137700,
Manes.18G060600, Manes.01G208700, Manes.09G159600, Manes.01G226600, Manes.13G067900, Manes.02G149200, Manes.11G003200, Manes.03G107300, Manes.07G116100, Manes.10G062700, Manes.S106000, Manes.13G124500, Manes.15G174400, Manes.11G003500, Manes.03G009900, Manes.05G025500, Manes.01G080900, Manes.03G098200, Manes.02G202100, Manes.01G049200, Manes.09G078500, Manes.13G121400, Manes.14G152200, Manes.14G130800, Manes.10G104700,
Manes.11G158100, Manes.08G011200, Manes.12G136100, Manes.04G086600, Manes.03G187800, Manes.12G065500, Manes.11G035900, Manes.01G099900, Manes.14G093000, Manes.07G039700, Manes.05G002200, Manes.02G145200, Manes.14G146900, Manes.10G027700, Manes.10G031400, Manes.05G061900, Manes.05G095800, Manes.11G003300, Manes.14G143100, Manes.09G111300, Manes.08G152800, Manes.S093900, Manes.01G171100, Manes.11G045100, Manes.18G064300,
Manes.03G128400, Manes.15G162900, Manes.18G070100, Manes.13G121300, Manes.01G073400, Manes.11G111000, Manes.01G247600, Manes.01G118300, Manes.10G048600, Manes.S018300, Manes.02G012400, Manes.15G075500, Manes.15G056800, Manes.04G056600, Manes.08G164900, Manes.03G184100, Manes.03G178500, Manes.11G117000, Manes.06G171700, Manes.03G158200, Manes.04G160400, Manes.08G148300, Manes.01G182300, Manes.05G167100, Manes.01G027100,
Manes.03G201200, Manes.10G130100, Manes.12G040300, Manes.12G009700, Manes.02G096100, Manes.14G019900, Manes.02G112800, Manes.12G036400, Manes.11G029500, Manes.07G100400, Manes.04G150600, Manes.S098500, Manes.12G130300, Manes.11G027600, Manes.11G091400, Manes.10G101100, Manes.12G020200, Manes.15G149000, Manes.07G076000, Manes.12G080200, Manes.18G033300, Manes.01G067500, Manes.04G124800, Manes.15G140300, Manes.08G114000,
Manes.03G202400, Manes.14G033500, Manes.04G111500, Manes.08G014200, Manes.14G132900, Manes.12G022100, Manes.14G119100, Manes.01G104100, Manes.11G150500, Manes.05G095000, Manes.01G073300, Manes.14G037500, Manes.10G115600, Manes.15G119800, Manes.09G150900, Manes.05G127100, Manes.08G031100, Manes.04G130700, Manes.01G168500, Manes.11G135600, Manes.12G028200, Manes.01G125700, Manes.02G169500, Manes.18G079100, Manes.09G145000,
Manes.13G084700, Manes.14G135300, Manes.12G089200, Manes.05G003600, Manes.13G005800, Manes.14G039900, Manes.04G011200, Manes.09G032800, Manes.05G036200, Manes.12G134600, Manes.15G104300, Manes.16G110500, Manes.07G013100, Manes.18G047200, Manes.08G121500, Manes.03G206000, Manes.06G036900, Manes.06G030500, Manes.02G209600, Manes.14G114700, Manes.06G037500, Manes.02G040000, Manes.11G063500, Manes.13G094200, Manes.14G147900,
Manes.05G193700, Manes.14G140600, Manes.10G061000, Manes.01G077400, Manes.06G021700, Manes.04G047500, Manes.13G109200, Manes.16G020900, Manes.15G053500, Manes.08G103000, Manes.05G038300, Manes.14G007400, Manes.02G136400, Manes.05G060200, Manes.S022400, Manes.18G053800, Manes.12G015700, Manes.08G063400, Manes.02G110400, Manes.04G138200, Manes.08G043800, Manes.15G162500, Manes.05G003300, Manes.16G033700, Manes.11G028200,
Manes.06G105900, Manes.10G102000, Manes.S112300, Manes.01G266800, Manes.18G130200, Manes.06G162700, Manes.07G117100, Manes.03G172100, Manes.04G138500, Manes.04G030400, Manes.14G026800, Manes.11G114900, Manes.10G144700, Manes.01G257000, Manes.01G013900, Manes.03G202300, Manes.12G010600, Manes.S036700, Manes.03G186500, Manes.S015700, Manes.03G121300, Manes.14G037900, Manes.09G068700, Manes.05G051100, Manes.10G139900,
Manes.02G142600, Manes.10G014500, Manes.12G062600, Manes.07G072900, Manes.16G030500, Manes.02G035900, Manes.11G158200, Manes.03G202000, Manes.09G007300, Manes.10G126200, Manes.14G081000, Manes.02G138900, Manes.01G259300, Manes.13G009700, Manes.03G138400, Manes.15G046500, Manes.08G082600, Manes.12G133500, Manes.07G015200, Manes.01G109200, Manes.05G151300, Manes.13G117400, Manes.16G094700, Manes.03G033900, Manes.15G075400,
Manes.16G035600, Manes.S093500, Manes.10G151800, Manes.12G049200, Manes.18G055500, Manes.15G108200, Manes.02G056200, Manes.02G163000, Manes.11G007800, Manes.07G081500, Manes.06G053000, Manes.15G111300, Manes.10G033800, Manes.12G090100, Manes.05G017600, Manes.10G010000, Manes.17G055300, Manes.02G110200, Manes.01G129700, Manes.12G138300, Manes.15G056600, Manes.03G087100, Manes.16G058900, Manes.05G020800, Manes.17G027000,
Manes.05G199500, Manes.08G056100, Manes.17G085500, Manes.01G082800, Manes.03G195100, Manes.05G074600, Manes.09G020400, Manes.11G020200, Manes.18G005300, Manes.01G208000, Manes.14G135100, Manes.17G008500, Manes.14G117100, Manes.02G078100, Manes.01G122800, Manes.15G017100, Manes.02G227200, Manes.04G000500, Manes.09G129100, Manes.05G046800, Manes.15G072900, Manes.16G001300, Manes.10G142900, Manes.18G104500, Manes.06G103900,
Manes.01G081600, Manes.13G078400, Manes.15G041900, Manes.10G066000, Manes.02G085100, Manes.16G085000, Manes.16G137900, Manes.17G103300, Manes.05G203500, Manes.15G058500, Manes.14G020700, Manes.04G073600, Manes.16G085300, Manes.01G047500, Manes.04G062100, Manes.07G080300, Manes.16G113700, Manes.14G067900, Manes.14G048500, Manes.10G104200, Manes.01G046700, Manes.13G013800, Manes.11G147100, Manes.01G230700, Manes.14G102300,
Manes.07G020500, Manes.07G039800, Manes.12G158800, Manes.06G048700, Manes.02G088000, Manes.09G093200, Manes.15G046800, Manes.01G223800, Manes.01G204200, Manes.01G242500, Manes.06G068700, Manes.08G112200, Manes.05G187900, Manes.03G032200, Manes.17G025400, Manes.14G162900, Manes.13G075100, Manes.11G050700, Manes.11G112700, Manes.09G018000, Manes.01G099000, Manes.05G005800, Manes.15G084300, Manes.13G061000, Manes.10G000900,
Manes.09G123500, Manes.07G060500, Manes.S075100, Manes.01G223700, Manes.17G040900, Manes.06G062500, Manes.14G147200, Manes.06G169700, Manes.S087800, Manes.05G146200, Manes.18G124200, Manes.13G132400, Manes.01G241000, Manes.15G069100, Manes.08G048900, Manes.15G034400, Manes.01G061300, Manes.10G104600, Manes.14G012700, Manes.05G177800, Manes.16G135700, Manes.12G118200, Manes.14G134000, Manes.03G180400, Manes.12G050000,
Manes.07G060300, Manes.06G045400, Manes.05G130700, Manes.10G025700, Manes.08G112100, Manes.06G146100, Manes.14G133500, Manes.02G135800, Manes.03G189900, Manes.10G104900, Manes.14G055400, Manes.12G128200, Manes.09G160000, Manes.05G071500, Manes.16G017900, Manes.S103100, Manes.11G032900, Manes.17G026400, Manes.13G049600, Manes.09G083000, Manes.03G057100, Manes.08G009900, Manes.12G096900, Manes.09G129200, Manes.01G163200,
Manes.03G134600, Manes.17G043600, Manes.04G078000, Manes.01G189500, Manes.07G051700, Manes.03G152400, Manes.01G183600, Manes.02G069200, Manes.13G147900, Manes.08G164100, Manes.08G031800, Manes.16G098200, Manes.09G147500, Manes.10G010700, Manes.10G101000, Manes.17G022800, Manes.13G154000, Manes.11G051300, Manes.02G033500, Manes.08G072700, Manes.01G030000, Manes.18G006300, Manes.05G078500, Manes.07G114600, Manes.14G092900,
Manes.01G022000, Manes.07G060700, Manes.02G202600, Manes.01G208800, Manes.01G038500, Manes.05G100700, Manes.05G187300, Manes.06G139700, Manes.02G125400, Manes.03G174000, Manes.08G067100, Manes.16G060300, Manes.11G158800, Manes.15G185300, Manes.01G208900, Manes.06G150400, Manes.05G164300, Manes.09G005600, Manes.13G045900, Manes.10G044300, Manes.01G036000, Manes.08G010500, Manes.10G097900, Manes.12G025100, Manes.03G033800,
Manes.17G013300, Manes.05G057100, Manes.16G080300, Manes.S053900, Manes.09G103600, Manes.10G100400, Manes.02G081000, Manes.12G146200, Manes.S051400, Manes.10G141000, Manes.08G073500, Manes.02G139600, Manes.01G008800, Manes.04G055800, Manes.S025900, Manes.07G139100, Manes.13G015600, Manes.08G009300, Manes.13G096700, Manes.02G046700, Manes.15G059600, Manes.05G157600, Manes.01G256700, Manes.17G017800, Manes.13G053500,
Manes.17G103000, Manes.05G050100, Manes.17G092600, Manes.01G198400, Manes.04G018000, Manes.12G035800, Manes.02G199900, Manes.02G224800, Manes.04G030900, Manes.13G068900, Manes.01G167300, Manes.01G209300, Manes.07G093000, Manes.16G093400, Manes.11G025400, Manes.03G103100, Manes.12G101300, Manes.13G014500, Manes.04G033100, Manes.09G072900, Manes.15G058800, Manes.14G127400, Manes.02G084100, Manes.03G011700, Manes.03G048200,
Manes.10G134300, Manes.17G118900, Manes.05G031300, Manes.01G192700, Manes.15G069700, Manes.11G100700, Manes.18G057500, Manes.10G062200, Manes.04G011100, Manes.02G095100, Manes.15G006400, Manes.18G067400, Manes.16G102800, Manes.05G024300, Manes.17G042000, Manes.07G015100, Manes.05G194000, Manes.03G184400, Manes.07G092800, Manes.05G025200, Manes.06G062200, Manes.07G020700, Manes.05G109900, Manes.05G108100, Manes.05G156500,
Manes.11G015500, Manes.07G092600, Manes.17G031400, Manes.07G067000, Manes.18G137400, Manes.10G025900, Manes.10G046600, Manes.01G231200, Manes.13G059000, Manes.02G141400, Manes.17G030800, Manes.10G149900, Manes.10G105900, Manes.08G038500, Manes.18G030200, Manes.02G156600, Manes.02G159700, Manes.02G012000, Manes.16G055700, Manes.01G103400, Manes.12G132900, Manes.03G005300, Manes.04G153200, Manes.10G146400, Manes.08G108200,
Manes.05G031000, Manes.08G133200, Manes.17G087400, Manes.16G120200, Manes.11G122300, Manes.04G162600, Manes.05G072400, Manes.01G153800, Manes.10G060600, Manes.02G140600, Manes.12G112200, Manes.18G103000, Manes.05G006800, Manes.10G100000, Manes.06G121400, Manes.05G089100, Manes.14G025800, Manes.15G144300, Manes.18G042500, Manes.11G035000, Manes.10G133700, Manes.03G140700, Manes.07G032600, Manes.05G078800, Manes.15G043300,
Manes.17G119100, Manes.02G153500, Manes.01G233200, Manes.04G156200, Manes.S030500, Manes.02G172300, Manes.18G071200, Manes.09G082500, Manes.12G113100, Manes.01G236800, Manes.05G133100, Manes.12G043200, Manes.05G012700, Manes.16G005900, Manes.02G129100, Manes.08G102900, Manes.07G013400, Manes.03G005200, Manes.14G015500, Manes.11G020300, Manes.03G200200, Manes.04G093100, Manes.02G172400, Manes.04G029500, Manes.15G161900,
Manes.04G006400, Manes.08G011500, Manes.17G074400, Manes.15G146000, Manes.17G012900, Manes.18G030900, Manes.13G122500, Manes.01G061400, Manes.09G047500, Manes.10G084800, Manes.16G025700, Manes.07G097900, Manes.17G057300, Manes.01G079100, Manes.01G210700, Manes.02G039000, Manes.14G114600, Manes.14G141600, Manes.06G018100, Manes.11G021300, Manes.10G094900, Manes.01G044800, Manes.15G098000, Manes.05G102500, Manes.01G186300,
Manes.15G167100, Manes.09G062600, Manes.08G005100, Manes.03G005100, Manes.01G112500, Manes.12G040800, Manes.04G057500, Manes.05G135200, Manes.13G076600, Manes.11G135300, Manes.06G095900, Manes.06G132300, Manes.10G026300, Manes.01G145200, Manes.05G043700, Manes.02G201000, Manes.06G132000, Manes.07G021000, Manes.08G106100, Manes.01G235300, Manes.09G046300, Manes.01G255900, Manes.16G077300, Manes.13G046500, Manes.01G079300,
Manes.15G074600, Manes.04G035700, Manes.04G022200, Manes.01G194900, Manes.17G039200, Manes.07G061500, Manes.05G025400, Manes.S030600, Manes.12G011300, Manes.14G001400, Manes.15G118100, Manes.01G163600, Manes.07G092700, Manes.16G019200, Manes.01G095500, Manes.07G005300, Manes.05G025800, Manes.07G098700, Manes.10G031800, Manes.01G075700, Manes.01G067300, Manes.15G073800, Manes.09G061400, Manes.07G069900, Manes.07G098200,
Manes.09G055800, Manes.16G033600, Manes.18G098300, Manes.03G213200, Manes.04G095300, Manes.08G100200, Manes.18G085400, Manes.02G046300, Manes.08G147100, Manes.03G091800, Manes.16G095400, Manes.10G115800, Manes.16G003400, Manes.07G087500, Manes.11G034800, Manes.01G128000, Manes.17G021900, Manes.S063700, Manes.05G128800, Manes.07G010400, Manes.14G132000, Manes.17G095400, Manes.01G217000, Manes.08G114200, Manes.03G046800,
Manes.06G013900, Manes.07G121300, Manes.05G003500, Manes.15G024200, Manes.05G203800, Manes.06G156200, Manes.09G129900, Manes.01G079900, Manes.11G015700, Manes.17G002800
